MapMan bin: RNA biosynthesis > organelle machinery > RNA polymerase activities > plastid-encoded RNA polymerase (PEP) complex
Species: Brachypodium distachyon
Database: MapMan bin assignment (PLAZA 5.0)
Identifier: 15.6.1.2
Parent bin: RNA biosynthesis > organelle machinery > RNA polymerase activities
Child terms with annotated genes: RNA biosynthesis > organelle machinery > RNA polymerase activities > plastid-encoded RNA polymerase (PEP) complex > core components (8); RNA biosynthesis > organelle machinery > RNA polymerase activities > plastid-encoded RNA polymerase (PEP) complex > essential co-factor components (12); RNA biosynthesis > organelle machinery > RNA polymerase activities > plastid-encoded RNA polymerase (PEP) complex > regulatory co-factor components (10)

RNA biosynthesis > organelle machinery > RNA polymerase activities > plastid-encoded RNA polymerase (PEP) complex > core components (8):
- Bradi1g39227
- Bradi5g23815
- Bradi4g17461
- Bradi1g39226
- LOC106865719 (DNA-directed RNA polymerase subunit beta'')
- Bradi4g01015
- rpoA (RNA polymerase alpha subunit)
- Bradi5g23822

RNA biosynthesis > organelle machinery > RNA polymerase activities > plastid-encoded RNA polymerase (PEP) complex > essential co-factor components (12):
Bradi4g24722, LOC100821290, LOC100826053, LOC100826475, LOC100827047, LOC100830599, LOC100832200, LOC100836786, LOC100837353, LOC100838913, LOC100840007, LOC100845588

RNA biosynthesis > organelle machinery > RNA polymerase activities > plastid-encoded RNA polymerase (PEP) complex > regulatory co-factor components (10):
LOC100820982, LOC100821004, LOC100824300, LOC100827545, LOC100828331, LOC100831823, LOC100836558, LOC100837297, LOC100838181, LOC100839360
